# Lipid metabolism > phytosterol biosynthesis > plant sterol pathway > delta7-sterol C-5 desaturase

Organism: Coffea canephora
Source: MapMan bin assignment (PLAZA 5.0)

Genes assigned to this bin (3):
- Cc00_g15970
- Cc00_g22670
- Cc07_g08680

Identifier: 5.5.1.5
Parent bin: Lipid metabolism > phytosterol biosynthesis > plant sterol pathway
